3,4-dihydroxybenzoate biosynthesis in Capronia epimyces CBS 606.96

Class: Aromatic compound metabolism. Proteins placed by automatic annotation (unreviewed entries).

Sub-pathway: 3,4-dihydroxybenzoate from 3-dehydroquinate
Step 1 of 2: 3-dehydroquinate dehydratase (EC 4.2.1.10). Genes: qutE (A1O3_08416, W9XPN3), qutE (A1O3_02062, W9Y8Z2)
  3-dehydroquinate = 3-dehydroshikimate + H2O [RHEA:21096]
